Organism: Tessaracoccus bendigoensis DSM 12906. Proteins placed by automatic annotation (unreviewed entries).

Sub-pathway: glycine from L-serine
Step 1 of 1: glycine hydroxymethyltransferase (EC 2.1.2.1). Genes: glyA (SAMN02745244_00096, A0A1M6A4G2)
  (6R)-5,10-methylene-5,6,7,8-tetrahydrofolate + glycine + H2O = (6S)-5,6,7,8-tetrahydrofolate + L-serine [RHEA:15481]

Pathway: glycine biosynthesis (amino-acid biosynthesis) in Tessaracoccus bendigoensis DSM 12906.
